Organism: Psilopogon haemacephalus. Proteins placed by automatic annotation (unreviewed entries).

Sub-pathway: myo-inositol from D-glucose 6-phosphate
Step 2 of 2: inositol-phosphate phosphatase (EC 3.1.3.25). Genes: Impa2 (PSIHAE_R12141, A0A7K9C6W7)
  a myo-inositol phosphate + H2O = myo-inositol + phosphate [RHEA:24056]

Not placed at a step:
Other members. Genes: Impa1 (PSIHAE_R05345, A0A7K9C235)

Pathway: myo-inositol biosynthesis (polyol metabolism) in Psilopogon haemacephalus.
